Organism: Lonchura striata. Proteins placed by automatic annotation (unreviewed entries).

Member: glycine hydroxymethyltransferase (EC 2.1.2.1). Genes: SHMT2 (RLOC_00002783, A0A218UDM7), SHMT1 (RLOC_00003548, A0A218UVS5)
  (6R)-5,10-methylene-5,6,7,8-tetrahydrofolate + glycine + H2O = (6S)-5,6,7,8-tetrahydrofolate + L-serine [RHEA:15481]
Member: methylenetetrahydrofolate reductase (NADPH) (EC 1.5.1.53); methylenetetrahydrofolate reductase [NAD(P)H] (EC 1.5.1.20). Genes: MTHFR (RLOC_00008585, A0A218UA53)
  (6S)-5-methyl-5,6,7,8-tetrahydrofolate + NADP(+) = (6R)-5,10-methylene-5,6,7,8-tetrahydrofolate + NADPH + H(+) [RHEA:19817]
Member: methenyltetrahydrofolate cyclohydrolase (EC 3.5.4.9); formate--tetrahydrofolate ligase (EC 6.3.4.3). Genes: MTHFD1 (RLOC_00005075, A0A218UYM3)
  (6R)-5,10-methenyltetrahydrofolate + H2O = (6R)-10-formyltetrahydrofolate + H(+) [RHEA:23700]
  (6S)-5,6,7,8-tetrahydrofolate + formate + ATP = (6R)-10-formyltetrahydrofolate + ADP + phosphate [RHEA:20221]
Other members. Genes: MTHFD1L_1 (RLOC_00011745, A0A218V705)

Pathway: tetrahydrofolate interconversion (one-carbon metabolism) in Lonchura striata.
